Organism: Legionella pneumophila subsp. pneumophila str. Philadelphia 1. Proteins placed by automatic annotation (unreviewed entries).

Other members. Genes: lspA (lpg0938, Q5ZWZ5)

Pathway: lipoprotein biosynthesis (signal peptide cleavage) (protein modification) in Legionella pneumophila subsp. pneumophila str. Philadelphia 1.
